Organism: Carica papaya
Source: PapayaCyc enzyme list, placed on PMN pathways by enzyme name (computationally predicted pathway/genome database)

Reaction steps:
1. H+ + teasterone + NADPH + dioxygen => 7-oxateasterone + NADP+ + H2O (EC 1.14.13)
   no enzyme is linked to this step in the database
2. 7-oxateasterone => 7-oxatyphasterol
   no enzyme is linked to this step in the database
3. H+ + typhasterol + NADPH + dioxygen => 7-oxatyphasterol + NADP+ + H2O (EC 1.14.13)
   no enzyme is linked to this step in the database
4. campesterol => campest-4-en-3β-ol (EC 5.3.3.1)
   no enzyme is linked to this step in the database
5. campest-4-en-3β-ol + NAD+ => campest-4-en-3-one + NADH + H+ (EC 1.1.1.357)
   no enzyme is linked to this step in the database
6. H+ + campest-4-en-3-one + dioxygen + NADPH => (22α)-hydroxy-campest-4-en-3-one + H2O + NADP+ (EC 1.14.13)
   enzyme: campest-4-en-3-one hydroxylase, encoded by EVM.TU.SUPERCONTIG_6.104, EVM.TU.SUPERCONTIG_130.65, EVM.TU.SUPERCONTIG_136.73
7. H+ + campesterol + dioxygen + NADPH => (22α)-hydroxy-campesterol + H2O + NADP+ (EC 1.14.13)
   enzyme: campesterol,NADPH:oxygen oxidoreductase, encoded by EVM.TU.SUPERCONTIG_6.104, EVM.TU.SUPERCONTIG_130.65, EVM.TU.SUPERCONTIG_136.73
8. (22α)-hydroxy-campesterol + an oxidized electron carrier => (22α)-hydroxy-campest-4-en-3-one + a reduced two electron carrier (EC 1.1.99)
   no enzyme is linked to this step in the database
9. H+ + (22α)-hydroxy-campest-4-en-3-one + NADPH => (22S,24R)-22-hydroxy-5α-ergostan-3-one + NADP+ (EC 1.3.1)
   no enzyme is linked to this step in the database
   follows step 6
10. H+ + campest-4-en-3-one + NADPH => (5α)-campestan-3-one + NADP+ (EC 1.3.1)
   no enzyme is linked to this step in the database
   follows step 5
11. H+ + (5α)-campestan-3-one + dioxygen + NADPH => (22S,24R)-22-hydroxy-5α-ergostan-3-one + H2O + NADP+ (EC 1.14.13)
   no enzyme is linked to this step in the database
12. (22S,24R)-22-hydroxy-5α-ergostan-3-one + a reduced two electron carrier => 6-deoxocathasterone + an oxidized electron carrier (EC 1.1)
   no enzyme is linked to this step in the database
   follows step 9
13. (5α)-campestan-3-one + a reduced two electron carrier => campestanol + an oxidized electron carrier (EC 1.1)
   no enzyme is linked to this step in the database
   follows step 10
14. H+ + campestanol + dioxygen + NADPH => 6-deoxocathasterone + H2O + NADP+ (EC 1.14.13)
   enzyme: campestanol hydroxylase, encoded by EVM.TU.SUPERCONTIG_6.104, EVM.TU.SUPERCONTIG_130.65, EVM.TU.SUPERCONTIG_136.73
15. 6-deoxocathasterone + dioxygen + a reduced two electron carrier => 6-deoxoteasterone + H2O + an oxidized electron carrier (EC 1.14.99)
   enzyme: 6-deoxocathasterone hydroxylase, encoded by EVM.TU.SUPERCONTIG_19.182
   follows step 12
16. 6-deoxoteasterone + an oxidized electron carrier => 3-dehydro-6-deoxoteasterone + a reduced two electron carrier (EC 1.1)
   no enzyme is linked to this step in the database
17. (22S,24R)-22-hydroxy-5α-ergostan-3-one + dioxygen + NADPH + H+ => 3-dehydro-6-deoxoteasterone + NADP+ + H2O (EC 1.14.13.112)
   enzyme: (22S)-22-hydroxy-5alpha-campestan-3-one C-23 hydroxylase, encoded by EVM.TU.SUPERCONTIG_25.63, EVM.TU.SUPERCONTIG_25.64, EVM.TU.SUPERCONTIG_6.188
   follows step 9
18. H+ + (22α)-hydroxy-campest-4-en-3-one + NADPH + dioxygen => (22R,23R)-22,23-dihydroxy-campest-4-en-3-one + NADP+ + H2O (EC 1.14.13)
   enzyme: (22S)-22-hydroxy-campest-4-en-3-one C-23 hydroxylase, encoded by EVM.TU.SUPERCONTIG_25.63, EVM.TU.SUPERCONTIG_25.64, EVM.TU.SUPERCONTIG_6.188
   follows step 8
19. H+ + (22α)-hydroxy-campesterol + NADPH + dioxygen => (22R,23R)-22,23-dihydroxycampesterol + NADP+ + H2O (EC 1.14.13)
   enzyme: (22S)-22-hydroxy-campesterol C-23 hydroxylase, encoded by EVM.TU.SUPERCONTIG_25.63, EVM.TU.SUPERCONTIG_25.64, EVM.TU.SUPERCONTIG_6.188
   follows step 7
20. (22R,23R)-22,23-dihydroxycampesterol + an oxidized electron carrier => (22R,23R)-22,23-dihydroxy-campest-4-en-3-one + a reduced two electron carrier (EC 1.1.99)
   no enzyme is linked to this step in the database
21. (22R,23R)-22,23-dihydroxy-campest-4-en-3-one + a reduced two electron carrier => 3-dehydro-6-deoxoteasterone + an oxidized electron carrier (EC 1.1)
   no enzyme is linked to this step in the database
   follows step 18
22. 3-dehydro-6-deoxoteasterone + a reduced two electron carrier => 6-deoxotyphasterol + an oxidized electron carrier (EC 1.1)
   no enzyme is linked to this step in the database
   follows step 17, 16
23. a reduced two electron carrier + (22S,24R)-22-hydroxy-5α-ergostan-3-one => 3-epi-6-deoxocathasterone + an oxidized electron carrier (EC 1.1.99)
   no enzyme is linked to this step in the database
   follows step 9
24. H+ + 3-epi-6-deoxocathasterone + NADPH + dioxygen => 6-deoxotyphasterol + NADP+ + H2O (EC 1.14.13)
   enzyme: 3-epi-6-deoxocathasterone C-23 hydroxylase, encoded by EVM.TU.SUPERCONTIG_25.63, EVM.TU.SUPERCONTIG_25.64, EVM.TU.SUPERCONTIG_6.188

Genes (7): EVM.TU.SUPERCONTIG_6.104, EVM.TU.SUPERCONTIG_130.65, EVM.TU.SUPERCONTIG_136.73, EVM.TU.SUPERCONTIG_19.182, EVM.TU.SUPERCONTIG_25.63, EVM.TU.SUPERCONTIG_25.64, EVM.TU.SUPERCONTIG_6.188

Pathway name: superpathway of C28 brassinosteroid biosynthesis

Identifier: PWY-6544
Sub-pathways: brassinosteroid biosynthesis II
Evidence in the reference record: experimental
References: PMID 17138693, 12529536

Summary (from the reference record of this pathway):
Brassinosteroids (BRs) are steroidal hormones that regulate the growth and development of plants. The most abundant and widely occurring BRs are C28 steroids, and among them, brassinolide (BL) is the most biologically active one. The biosynthesis pathway of BL was initially elucidated by extensive metabolic studies which suggested parallel-branched pathways, namely the early and late C-6 oxidation pathways (brassinosteroid biosynthesis I). In all plant species examined to date, the 6-deoxo intermediates are predominant indicating that the late C-6 oxidation branch is the main route. Following the identification and biochemical characterization of CYP P450s involved in BR biosynthesis, an early C-22 oxidation branch (brassinosteroid biosynthesis II) was proposed which was indicated to be the dominant route leading to BL biosynthesis. More recently, a new shortcut via C-23 hydroxylation following C-22 oxidation was demonstrated (brassinosteroid biosynthesis II). Additional modifications (for example, lactonization) of the intermediates have also been reported [PMID 18685225]. The BL biosynthesis pathway may be best represented as a grid where substantial interconnections between the different proposed routes exist [PMID 17138693, 12529536].
